Xrn1
Organism: Rattus norvegicus (translated from human by orthology)
Evidence: text mining, prediction, high-throughput screens or automatic expansion of pathway diagrams; not curated as such by hand
Identifier: D4ABN8

Text-mined or predicted regulation:
A6JZ56 induces transcription of Xrn1 [ExTRI; PMID 18057023]
Transcription factors without a cited paper, each regulates transcription of Xrn1: A0A8I5ZMQ8, E2f4, Ets1, Fos, Foxa1, Gata3, Hnf4a, Mitf, Tfap2c [PAZAR, DoRothEA confidence D]; Foxk1, Foxk2, Irf2 [ReMap, DoRothEA confidence D]